A KEGG organism pathway
Organism: Planococcus versutus (Prokaryotes > Bacteria > Bacilli > Planococcus)
The steps and any description are KEGG's general ones. This genome's genes are matched to them by orthology.

[Reactions]
L-Tryptophan => L-Formylkynurenine. L-Tryptophan + Oxygen <=> L-Formylkynurenine (R00678, EC 1.13.11.11). Catalysed by tryptophan 2,3-dioxygenase: I858_010325.
L-Formylkynurenine => L-Kynurenine. L-Formylkynurenine + H2O <=> Formate + L-Kynurenine (R01959, EC 3.5.1.9). Catalysed by arylformamidase: I858_002805.
3-Hydroxy-L-kynurenine => 3-Hydroxyanthranilate. 3-Hydroxy-L-kynurenine + H2O <=> 3-Hydroxyanthranilate + L-Alanine (R02668, EC 3.7.1.3). Catalysed by kynureninase: I858_002810.
3-Hydroxyanthranilate => Cinnavalininate. 2 3-Hydroxyanthranilate + 4 Oxygen <=> Cinnavalininate + 2 Superoxide + 2 Hydrogen peroxide + 2 H+ (R02670, EC 1.11.1.21, 1.11.1.6). Catalysed by catalase: I858_006240, I858_006025, I858_010100; catalase-peroxidase: I858_008025.
Indole-3-acetaldehyde => Indole-3-acetate. Indole-3-acetaldehyde + NAD+ + H2O <=> Indole-3-acetate + NADH + H+ (R02678, EC 1.2.1.3). Catalysed by aldehyde dehydrogenase (NAD+): I858_003530, I858_012450.
(Indol-3-yl)acetamide => Indole-3-acetate. (Indol-3-yl)acetamide + H2O <=> Indole-3-acetate + Ammonia (R03096, EC 3.5.1.4). Catalysed by amidase: I858_004410.
3-Indoleacetonitrile => Indole-3-acetate. 3-Indoleacetonitrile + 2 H2O <=> Indole-3-acetate + Ammonia (R03093, EC 3.5.5.1). Catalysed by nitrilase: I858_009010.
L-Formylkynurenine => Formylanthranilate. L-Formylkynurenine + H2O <=> Formylanthranilate + L-Alanine (R03936, EC 3.7.1.3). Catalysed by kynureninase: I858_002810.
Formylanthranilate => Anthranilate. Formylanthranilate + H2O <=> Formate + Anthranilate (R00988, EC 3.5.1.9). Catalysed by arylformamidase: I858_002805.
L-Kynurenine => Anthranilate. L-Kynurenine + H2O <=> Anthranilate + L-Alanine (R00987, EC 3.7.1.3). Catalysed by kynureninase: I858_002810.
3-Hydroxykynurenamine => 4,8-Dihydroxyquinoline. 3-Hydroxykynurenamine + Oxygen <=> 4,8-Dihydroxyquinoline + Ammonia + Hydrogen peroxide (R04907, EC 1.4.3.4). Catalysed by monoamine oxidase: I858_001785.
2-Oxoadipate => Glutaryl-CoA. 2-Oxoadipate + CoA + NAD+ <=> Glutaryl-CoA + CO2 + NADH + H+ (R01933, EC 1.2.1.-). Catalysed by dihydrolipoyl dehydrogenase: I858_015445, I858_012705; 2-oxoglutarate dehydrogenase E2 component (dihydrolipoamide succinyltransferase): I858_014700.
Acetoacetyl-CoA => Acetyl-CoA. 2 Acetyl-CoA <=> CoA + Acetoacetyl-CoA (R00238, EC 2.3.1.9). Catalysed by acetyl-CoA C-acetyltransferase: I858_013665, I858_010650.
5-Hydroxy-N-formylkynurenine => 5-Hydroxykynurenine. 5-Hydroxy-N-formylkynurenine + H2O <=> 5-Hydroxykynurenine + Formate (R04911, EC 3.5.1.9). Catalysed by arylformamidase: I858_002805.
5-Hydroxykynurenamine => 4,6-Dihydroxyquinoline. 5-Hydroxykynurenamine + H2O + Oxygen <=> 4,6-Dihydroxyquinoline + Ammonia + Hydrogen peroxide + H2O (R04908, EC 1.4.3.4). Catalysed by monoamine oxidase: I858_001785.
Serotonin => 5-Hydroxyindoleacetaldehyde. Serotonin + H2O + Oxygen <=> 5-Hydroxyindoleacetaldehyde + Ammonia + Hydrogen peroxide (R02908, EC 1.4.3.4). Catalysed by monoamine oxidase: I858_001785.
5-Hydroxyindoleacetaldehyde => 5-Hydroxyindoleacetate. 5-Hydroxyindoleacetaldehyde + NAD+ + H2O <=> 5-Hydroxyindoleacetate + H+ + NADH (R04903, EC 1.2.1.3). Catalysed by aldehyde dehydrogenase (NAD+): I858_003530, I858_012450.
Tryptamine => Indole-3-acetaldehyde. Tryptamine + H2O + Oxygen <=> Indole-3-acetaldehyde + Ammonia + Hydrogen peroxide (R02173, EC 1.4.3.4). Catalysed by monoamine oxidase: I858_001785.

This pathway is Tryptophan metabolism - Planococcus versutus.
KEGG pathway pll00380
Class: Metabolism > Amino acid metabolism
